Reactive oxygen species (ROS) homeostasis

Organism: Glycine max
Source: Plant Reactome R-GMA-9607141

Inferred computationally, by protein orthology, from the curated rice pathway; names of forms and residue numbers follow that pathway's proteins.

Parent pathway: Detoxification; Root angle formation: elongation and curvature response
Child pathways:
- Generation of superoxide radicals
- Removal of superoxide radicals

Participating genes (sub-pathways included) (23): APX2, GLYMA_10G072600, LOC100101896, LOC100305732, LOC100775988, LOC100778673, LOC100781551, LOC100784752, LOC100785490, LOC100787949, LOC100796455, LOC100799682, LOC100801077, LOC100805517, LOC100805697, LOC100812342, LOC100813221, LOC100814802, LOC100815376, LOC100820185, SOD1, SODB, SODB2
Oryza sativa Japonica Group genes: CPK13, CPK5, RBOHE, RBOHF